nicotine biosynthesis in Pelvetia canaliculata
Subsystem of phaeogem Pelvetia canaliculata, a genome-scale metabolic model of Pelvetia canaliculata. It holds 3 reactions and 9 genes.

- L-aspartate + dioxygen → H+ + 2-iminosuccinate + hydrogen peroxide in the cytosol. L-aspartate oxidase, encoded by P_canaliculata_contig114100_1817_1 and P_canaliculata_contig46937_17169_1.
- 2-iminosuccinate + glycerone phosphate → quinolinate + 2 H2O + phosphate in the cytosol. quinolinate synthase, encoded by (P_canaliculata_contig47049_17205_1) or (P_canaliculata_contig68856_20350_1) or (P_canaliculata_contig68856_20350_1 and P_canaliculata_contig47049_17205_1) or (P_canaliculata_contig148919_6182_1).
- 5-phospho-α-D-ribose 1-diphosphate + quinolinate + 2 H+ → β-nicotinate D-ribonucleotide + diphosphate + CO2 in the cytosol. Nicotinate-nucleotide:pyrophosphate phosphoribosyltransferase, encoded by (P_canaliculata_contig114100_1817_1) or (P_canaliculata_contig307_13689_1) or (P_canaliculata_contig1_1_1) or (P_canaliculata_contig307_13689_1 and P_canaliculata_contig1_1_1) or (P_canaliculata_contig22729_11078_1) or (P_canaliculata_contig2940_13330_1).

Genes: P_canaliculata_contig114100_1817_1, P_canaliculata_contig46937_17169_1, P_canaliculata_contig47049_17205_1, P_canaliculata_contig68856_20350_1, P_canaliculata_contig148919_6182_1, P_canaliculata_contig307_13689_1, P_canaliculata_contig1_1_1, P_canaliculata_contig22729_11078_1, P_canaliculata_contig2940_13330_1